Lipoprotein biosynthesis (diacylglyceryl transfer) in Sphingomonas spermidinifaciens

Class: Protein modification. Proteins placed by automatic annotation (unreviewed entries).

Member: phosphatidylglycerol--prolipoprotein diacylglyceryl transferase (EC 2.5.1.145). Genes: lgt (COC42_08680, A0A2A4B8T7)
  L-cysteinyl-[prolipoprotein] + a 1,2-diacyl-sn-glycero-3-phospho-(1'-sn-glycerol) = an S-1,2-diacyl-sn-glyceryl-L-cysteinyl-[prolipoprotein] + sn-glycerol 1-phosphate + H(+) [RHEA:56712]
